Pathway: ABC transporters - Muntiacus reevesi (Reeves' muntjac)
KEGG pathway mree02010
Organism: Muntiacus reevesi (Reeves' muntjac) (Eukaryotes > Animals > Mammals > Artiodactyla)
Genes are placed on KEGG's reference pathway by orthology. The organism may not use every step.
Class: Environmental Information Processing > Membrane transport

Genes
* CFTR (136170312): cystic fibrosis transmembrane conductance regulator [K05031; EC 5.6.1.6]
* ABCC8 (136174195): ATP-binding cassette subfamily C (CFTR/MRP) member 8 [K05032]
* ABCC9 (136171661): (RefSeq) ATP-binding cassette sub-family C member 9 isoform X1 [K05033]
* ABCA1 (136176441): ATP-binding cassette, subfamily A (ABC1), member 1 [K05641]
* ABCA2 (136163600): ATP-binding cassette, subfamily A (ABC1), member 2 [K05642]
* ABCA4 (136163363): ATP-binding cassette, subfamily A (ABC1), member 4 [K05644]
* ABCA7 (136156062): ATP-binding cassette, subfamily A (ABC1), member 7 [K05645]
* ABCA12 (136163231): ATP-binding cassette, subfamily A (ABC1), member 12 [K05646]
* ABCA13 (136170581): ATP binding cassette, subfamily A (ABC1), member 13 [K05647]
* ABCA5 (136149314): ATP-binding cassette, subfamily A (ABC1), member 5 [K05648]
* ABCA6 (136148937): ATP-binding cassette, subfamily A (ABC1), member 6 [K05649]
* ABCA9 (136148906): ATP-binding cassette, subfamily A (ABC1), member 9 [K05651]
* ABCA10 (136149334): ATP-binding cassette, subfamily A (ABC1), member 10 [K05652]
* TAP1 (136151435): ATP-binding cassette, subfamily B (MDR/TAP), member 2 [K05653; EC 7.4.2.14]
* TAP2 (136151711): ATP-binding cassette, subfamily B (MDR/TAP), member 3 [K05654; EC 7.4.2.14]
* ABCB8 (136170877): ATP-binding cassette, subfamily B (MDR/TAP), member 8 [K05655]
* ABCB10 (136159765): ATP-binding cassette, subfamily B (MDR/TAP), member 10 [K05657]
* ABCB1 (136170457): (RefSeq) ATP-dependent translocase ABCB1 isoform X1 [K05658; EC 7.6.2.2]
* 136170672: LOW QUALITY PROTEIN: ATP-dependent translocase ABCB1-like [K05658; EC 7.6.2.2]
* ABCB4 (136170614): ATP-binding cassette, subfamily B (MDR/TAP), member 4 [K05659; EC 7.6.2.2]
* ABCB5 (136170557): ATP-binding cassette, subfamily B (MDR/TAP), member 5 [K05660]
* ABCB6 (136164899): ATP-binding cassette, subfamily B (MDR/TAP), member 6 [K05661]
* ABCB7 (136153721): ATP-binding cassette, subfamily B (MDR/TAP), member 7 [K05662]
* ABCB11 (136163461): (RefSeq) bile salt export pump isoform X1 [K05664]
* ABCC1 (136160561): ATP-binding cassette, subfamily C (CFTR/MRP), member 1 [K05665; EC 7.6.2.3]
* ABCC2 (136160041): ATP-binding cassette, subfamily C (CFTR/MRP), member 2 [K05666]
* ABCC3 (136149829): ATP-binding cassette, subfamily C (CFTR/MRP), member 3 [K05667]
* ABCC5 (136173647): ATP-binding cassette, subfamily C (CFTR/MRP), member 5 [K05668]
* ABCC6 (136160562): ATP-binding cassette, subfamily C (CFTR/MRP), member 6 [K05669]
* 136152404: ATP-binding cassette, subfamily C (CFTR/MRP), member 13 [K05670]
* ABCC11 (136158662): ATP-binding cassette, subfamily C (CFTR/MRP), member 11 [K05671]
* ABCC12 (136158661): ATP-binding cassette, subfamily C (CFTR/MRP), member 12 [K05672]
* 136144150: ATP-binding cassette sub-family C member 4-like [K05673]
* 136144154: LOW QUALITY PROTEIN: ATP-binding cassette sub-family C member 4-like [K05673]
* 136144263: ATP-binding cassette sub-family C member 4-like [K05673]
* 136144515: ATP-binding cassette sub-family C member 4-like [K05673]
* ABCC10 (136151574): ATP-binding cassette, subfamily C (CFTR/MRP), member 10 [K05674]
* ABCD1 (136154792): ATP-binding cassette, subfamily D (ALD), member 1 [K05675; EC 7.6.2.4]
* ABCD2 (136166136): ATP-binding cassette, subfamily D (ALD), member 2 [K05676; EC 7.6.2.4]
* ABCD3 (136148728): ATP-binding cassette, subfamily D (ALD), member 3 [K05677; EC 7.6.2.4]
* ABCD4 (136171645): ATP-binding cassette, subfamily D (ALD), member 4 [K05678; EC 7.6.2.8]
* ABCG1 (136173332): ATP-binding cassette, subfamily G (WHITE), member 1 [K05679]
* ABCG4 (136174909): ATP-binding cassette, subfamily G (WHITE), member 4 [K05680]
* ABCG2 (136147837): (RefSeq) broad substrate specificity ATP-binding cassette transporter ABCG2 isoform X1 [K05681]
* ABCG5 (136162953): ATP-binding cassette, subfamily G (WHITE), member 5 (sterolin 1) [K05683]
* ABCG8 (136164011): ATP-binding cassette, subfamily G (WHITE), member 8 (sterolin 2) [K05684]
